4-aminobutanoate degradation in Pediculus humanus corporis

Class: Amino-acid degradation. Proteins placed by automatic annotation (unreviewed entries).

Member: succinate-semialdehyde dehydrogenase (NAD(+)) (EC 1.2.1.24); succinate-semialdehyde dehydrogenase [NAD(P)(+)] (EC 1.2.1.16). Genes: 8239350 (E0VDZ1)
  succinate semialdehyde + NAD(+) + H2O = succinate + NADH + 2 H(+) [RHEA:13217]
